# Glyoxylate and dicarboxylate metabolism - Rhizobium favelukesii
KEGG pathway rhl00630
Organism: Rhizobium favelukesii (Prokaryotes > Bacteria > Alphaproteobacteria > Rhizobium)
Genes are placed on KEGG's reference pathway by orthology. The organism may not use every step.
Class: Metabolism > Carbohydrate metabolism

Glyoxylate cycle (module M00012, complete in this genome):
(1) Acetyl-CoA + Oxaloacetate <=> Citrate. Citrate + CoA <=> Acetyl-CoA + H2O + Oxaloacetate (R00351, EC 2.3.3.1). Catalysed by citrate synthase: citA (LPU83_2417), cisZ (LPU83_2418), gltA (LPU83_2568).
(2) Citrate <=> cis-Aconitate. Citrate <=> cis-Aconitate + H2O (R01325, EC 4.2.1.3). Catalysed by aconitate hydratase: acnA (LPU83_3973).
(3) cis-Aconitate <=> Isocitrate. Isocitrate <=> cis-Aconitate + H2O (R01900, EC 4.2.1.3). Catalysed by aconitate hydratase: acnA.
(4) Isocitrate => Glyoxylate. Isocitrate <=> Succinate + Glyoxylate (R00479, EC 4.1.3.1). Catalysed by isocitrate/methylisocitrate lyase: aceA (LPU83_0851).
(5) Acetyl-CoA + Glyoxylate <=> (S)-Malate. (S)-Malate + CoA <=> Acetyl-CoA + H2O + Glyoxylate (R00472, EC 2.3.3.9). Catalysed by malate synthase: glcB (LPU83_0052).
(6) (S)-Malate <=> Oxaloacetate. (S)-Malate + NAD+ <=> Oxaloacetate + NADH + H+ (R00342, EC 1.1.1.37). Catalysed by malate dehydrogenase: mdh3 (LPU83_3920).

Propanoyl-CoA metabolism, propanoyl-CoA => succinyl-CoA (module M00741, complete in this genome):
(1) Propanoyl-CoA => (S)-Methylmalonyl-CoA. ATP + Propanoyl-CoA + HCO3- <=> ADP + Orthophosphate + (S)-Methylmalonyl-CoA (R01859, EC 6.4.1.3). Catalysed by propionyl-CoA carboxylase alpha subunit: pccA (LPU83_2363); propionyl-CoA carboxylase beta subunit: pccB (LPU83_2355).
(2) (S)-Methylmalonyl-CoA => (R)-Methylmalonyl-CoA. (R)-Methylmalonyl-CoA <=> (S)-Methylmalonyl-CoA (R02765, EC 5.1.99.1). Catalysed by methylmalonyl-CoA/ethylmalonyl-CoA epimerase: gloA1 (LPU83_1671).
(3) (R)-Methylmalonyl-CoA <=> Succinyl-CoA (R00833, EC 5.4.99.2). Catalysed by methylmalonyl-CoA mutase: bhbA (LPU83_pLPU83d1821).

Further reactions:
* Acetyl-CoA => Acetoacetyl-CoA. 2 Acetyl-CoA <=> CoA + Acetoacetyl-CoA (R00238, EC 2.3.1.9). Catalysed by acetyl-CoA C-acetyltransferase: fadA (LPU83_0709), phbA (LPU83_4083), LPU83_pLPU83d0283.
* Acetoacetyl-CoA => (R)-3-Hydroxybutanoyl-CoA. (R)-3-Hydroxybutanoyl-CoA + NADP+ <=> Acetoacetyl-CoA + NADPH + H+ (R01977, EC 1.1.1.36). Catalysed by acetoacetyl-CoA reductase: phbB (LPU83_4082).
* (2S)-Ethylmalonyl-CoA <=> (2R)-Ethylmalonyl-CoA (R09979, EC 5.1.99.1). Catalysed by methylmalonyl-CoA/ethylmalonyl-CoA epimerase: gloA1.
* 2-Phosphoglycolate => Glycolate. 2-Phosphoglycolate + H2O <=> Glycolate + Orthophosphate (R01334, EC 3.1.3.18). Catalysed by phosphoglycolate phosphatase: gph (LPU83_0955), LPU83_2241, gph1 (LPU83_2352).
* Glycolate + Oxygen <=> Glyoxylate + Hydrogen peroxide (R00475, EC 1.1.3.15). Catalysed by glycolate dehydrogenase FAD-linked subunit: glcD (LPU83_0917); glycolate dehydrogenase FAD-binding subunit: glcE (LPU83_0918); glycolate dehydrogenase iron-sulfur subunit: glcF (LPU83_0919).
* Hydrogen peroxide => Oxygen. 2 Hydrogen peroxide <=> Oxygen + 2 H2O (R00009, EC 1.11.1.6). Catalysed by catalase: katE (LPU83_pLPU83d0346).
* Glycine => L-Serine. 5,10-Methylenetetrahydrofolate + Glycine + H2O <=> Tetrahydrofolate + L-Serine (R00945, EC 2.1.2.1). Catalysed by glycine hydroxymethyltransferase: glyA (LPU83_1465).
* Hydroxypyruvate => D-Glycerate. D-Glycerate + NAD+ <=> Hydroxypyruvate + NADH + H+ (R01388, EC 1.1.1.26, 1.1.1.81). Catalysed by glyoxylate reductase: gyaR1 (LPU83_0104); glyoxylate/hydroxypyruvate reductase: LPU83_0252, LPU83_pLPU83d0743.
* Hydroxypyruvate => D-Glycerate. D-Glycerate + NADP+ <=> Hydroxypyruvate + NADPH + H+ (R01392, EC 1.1.1.79, 1.1.1.81). Catalysed by glyoxylate/hydroxypyruvate reductase: LPU83_0252, LPU83_pLPU83d0743.
* Glycine => Ammonia. Glycine + Tetrahydrofolate + NAD+ <=> 5,10-Methylenetetrahydrofolate + Ammonia + CO2 + NADH + H+ (R01221, EC 1.4.1.27). Catalysed by glycine cleavage system P protein (glycine dehydrogenase): gcvP (LPU83_2346); dihydrolipoyl dehydrogenase: lpd (LPU83_2555), lpdA (LPU83_3911), lpdV (LPU83_pLPU83d0278); glycine cleavage system T protein (aminomethyltransferase): gcvT3 (LPU83_2348), LPU83_pLPU83c0697, LPU83_pLPU83c0703; glycine cleavage system H protein: gcvH (LPU83_2347).
* Formate <=> CO2. Formate + NAD+ <=> H+ + CO2 + NADH (R00519, EC 1.17.1.9). Catalysed by formate dehydrogenase major subunit: fdsA (LPU83_3891), fdoG1 (LPU83_pLPU83d0665), fdoG3 (LPU83_pLPU83d0666); formate dehydrogenase iron-sulfur subunit: fdsB (LPU83_3892), fdnH (LPU83_pLPU83d0667); formate dehydrogenase subunit delta: fdsD (LPU83_3889); formate dehydrogenase subunit gamma: fdsG (LPU83_3893), LPU83_pLPU83d0668.
* Glycolate <=> Glyoxylate. Glycolate + NADP+ <=> Glyoxylate + NADPH + H+ (R00465, EC 1.1.1.79). Catalysed by glyoxylate/hydroxypyruvate reductase: LPU83_0252, LPU83_pLPU83d0743.
* Glycolate => Glyoxylate. Glycolate + Acceptor <=> Glyoxylate + Reduced acceptor (R00476, EC 1.1.99.14). Catalysed by glycolate dehydrogenase FAD-linked subunit: glcD; glycolate dehydrogenase FAD-binding subunit: glcE; glycolate dehydrogenase iron-sulfur subunit: glcF.
* Glycolate <=> Glyoxylate. Glycolate + NAD+ <=> Glyoxylate + NADH + H+ (R00717, EC 1.1.1.26). Catalysed by glyoxylate reductase: gyaR1.
* L-Glutamate => L-Glutamine. ATP + L-Glutamate + Ammonia <=> ADP + Orthophosphate + L-Glutamine (R00253, EC 6.3.1.2). Catalysed by glutamine synthetase: glnA1 (LPU83_0845), glnA3 (LPU83_1288), glnA5 (LPU83_2462), glnA7 (LPU83_2772), glnT (LPU83_pLPU83c0694), glnII (LPU83_pLPU83d1475).
* Hydroxypyruvate <=> 2-Hydroxy-3-oxopropanoate (R01394, EC 5.3.1.22). Catalysed by hydroxypyruvate isomerase: LPU83_2612, LPU83_pLPU83c0017.
* D-Glycerate => 2-Phospho-D-glycerate. D-Glycerate + ATP <=> 2-Phospho-D-glycerate + ADP (R08572, EC 2.7.1.165). Catalysed by glycerate 2-kinase: ttuD (LPU83_2049).
* Acetate => Acetyl-CoA. ATP + Acetate + CoA <=> AMP + Diphosphate + Acetyl-CoA (R00235, EC 6.2.1.1). Catalysed by acetyl-CoA synthetase: LPU83_3792, acs (LPU83_4193).
* 4-Hydroxy-2-oxoglutarate <=> Pyruvate + Glyoxylate (R00470, EC 4.1.3.42). Catalysed by 2-dehydro-3-deoxyphosphogluconate aldolase / (4S)-4-hydroxy-2-oxoglutarate aldolase: eda (LPU83_3645).
* N-Formylderivatives => Formate. Formamide + H2O <=> Formate + Ammonia (R00524, EC 3.5.1.49). Catalysed by formamidase: amiF (LPU83_pLPU83c0720).
* N-Formylderivatives => Formate. N-Formyl-L-glutamate + H2O <=> Formate + L-Glutamate (R00525, EC 3.5.1.68). Catalysed by N-formylglutamate deformylase: LPU83_pLPU83d1868.
* N-Formylderivatives => Formate. 10-Formyltetrahydrofolate + H2O <=> Formate + Tetrahydrofolate (R00944, EC 3.5.1.10). Catalysed by formyltetrahydrofolate deformylase: purU (LPU83_0198), purU (LPU83_pLPU83c0695).
* meso-Tartaric acid <=> 2-Hydroxy-3-oxosuccinate. meso-Tartaric acid + NAD+ <=> 2-Hydroxy-3-oxosuccinate + NADH + H+ (R02545, EC 1.1.1.93). Catalysed by tartrate dehydrogenase/decarboxylase / D-malate dehydrogenase: ycsA (LPU83_pLPU83d0735), ttuC (LPU83_pLPU83d1678).
* (R,R)-Tartaric acid <=> 2-Hydroxy-3-oxosuccinate. (R,R)-Tartaric acid + NAD+ <=> 2-Hydroxy-3-oxosuccinate + NADH + H+ (R06180, EC 1.1.1.93). Catalysed by tartrate dehydrogenase/decarboxylase / D-malate dehydrogenase: ycsA, ttuC.

Compounds on the reference map, across all species:
Oxygen; CO2; Ammonia; Pyruvate; Acetyl-CoA; L-Glutamate; 2-Oxoglutarate; Hydrogen peroxide; Acetate; Oxaloacetate; Glycine; Succinate; Glyoxylate; Formate; L-Glutamine; L-Serine; Succinyl-CoA; Propanoyl-CoA; Glycerone phosphate; Butanoyl-CoA; (S)-Malate; Citrate; Glycolate; Hydroxypyruvate; 3-Phospho-D-glycerate; Oxalate; D-Glycerate; Glycolaldehyde; Isocitrate; Oxalyl-CoA; Acetoacetyl-CoA; cis-Aconitate; meso-Tartaric acid; 2-Phospho-D-glycerate; (S)-Methylmalonyl-CoA; Formyl-CoA; Crotonoyl-CoA; Pentanoyl-CoA; (R,R)-Tartaric acid; Dihydroxyfumarate; 2-Phosphoglycolate; 4-Hydroxy-2-oxoglutarate; 2-Hydroxy-3-oxopropanoate; D-Ribulose 1,5-bisphosphate; (R)-Methylmalonyl-CoA; Ethylene glycol; Mesaconate; 3-Ethylmalate; 3-Oxalomalate; 3-Propylmalate; Formyl phosphate; 2-Hydroxy-3-oxoadipate; 2-Hydroxy-3-oxosuccinate; trans-2,3-Epoxysuccinate; (R)-3-Hydroxybutanoyl-CoA; L-threo-3-Methylaspartate; L-Malyl-CoA; L-erythro-3-Methylmalyl-CoA; 2-Methylfumaryl-CoA; N-Formylderivatives; (2S)-Ethylmalonyl-CoA; (2S)-Methylsuccinyl-CoA; (2R)-Ethylmalonyl-CoA; D-Ribulose 1-phosphate

Modules complete in this genome:
* Glyoxylate cycle (M00012)
* Propanoyl-CoA metabolism, propanoyl-CoA => succinyl-CoA (M00741)
* Glycine cleavage system (M00621)

Related pathways:
* Glycolysis / Gluconeogenesis; Citrate cycle (TCA cycle); Pentose phosphate pathway; Ascorbate and aldarate metabolism; Fatty acid degradation; Purine metabolism; Alanine, aspartate and glutamate metabolism; Glycine, serine and threonine metabolism; Pyruvate metabolism; Carbon fixation by Calvin cycle; Vitamin B6 metabolism; Nitrogen metabolism
